L-threonine degradation via oxydo-reductase pathway in Algoriphagus boritolerans DSM 17298 = JCM 18970

Class: Amino-acid degradation. Proteins placed by automatic annotation (unreviewed entries).

Sub-pathway: glycine from L-threonine
Step 2 of 2: glycine C-acetyltransferase (EC 2.3.1.29). Genes: kbl (SAMN03080598_02129, A0A1H5WKK3)
  glycine + acetyl-CoA = (2S)-2-amino-3-oxobutanoate + CoA [RHEA:20736]
